uracil degradation I (reductive)

Organism: Zea mays Tzi8
Source: MaizeGDB_E2P2_Tzi8 E2P2 pathway table (computationally predicted pathway/genome database)

Identifier: PWY-3982
Synonyms: β-alanine biosynthesis
Pathway class: β Alanine Biosynthesis; Uracil Degradation
Linked pathways: uracil -> pyrimidine deoxyribonucleosides degradation
Evidence in the reference record: computational

Summary (from the reference record of this pathway):
General Information: Pyrimidines can be catabolized through three different pathways. The best characterized is the reductive pathway (this pathway and thymine degradation(reductive)) in which pyrimidines are reduced toβ-amino acids, CO2 and ammonia. The pathway is found in mammals, microorganisms and plants [PMID 13428755, 13416173, 8650301]. The oxidative pathway is only found in a few bacterial species and has not been characterized nearly as well. In it uracil is converted to urea and malonate via barbiturate [PMID 12981104, 14955523]. A third pathway has recently been discovered in E. coli and other bacteria, but has not been characterized yet [PMID 16540542]. β-alanine is a central component of (R)-pantothenate and γ-butyrobetaine biosynthesis. In bacteria the synthesis of β-alanine occurs through the decarboxylation of L-aspartate. This route of biosynthesis however appears to be unique to prokaryotes and absent in eukaryotes. In several plants species as well as mammals β-alanine was shown to be derived from the degradation of uracil [PMID 8650301]. Radiotracer experiments in germinating grains of Triticum sativum and whole plants of Limonium latifolium showed that uracil can be efficiently converted to the β-alanine. Experiments in Arabidopsis plants indicate that pyrimidine degradation may play an important role in re-allocating nitrogen stored in pyrimidines to general nitrogen metabolism pathways under conditions of low nitrogen [PMID 19413687]. In Arabidopsis thaliana: In Arabidopsis thaliana, at least three different enzymes have been linked to this pathway based on mutant phenotypes. Mutant plants (pyd1, pyd2, and pyd3) have increased levels of uracil and decreased release of labeled CO2 from C14-labeled uracil [PMID 19413687]. Furthermore, pyd2 and pyd3 mutants cannot survive on uracil as their sole nitrogen source indicating that these two enzymes are required for uracil catabolism. pyd1 mutants can survive on uracil and have a higher fraction of labeled uracil metabolized than the other two mutants suggesting that another may catalyze the first reaction in the pathway or that an alternative route of uracil degradation that still includes the second and and third reactions shown in this pathway [PMID 19413687]. Transcripts of all three Arabidopsis genes associated with this pathway (PYD1, 2, and 3), are up-regulated by growth under low nitrogen conditions or in the presence of high levels of uracil [PMID 19413687]. Currently, very little is known about the sub-cellular compartmentation of this pathway. But, the finding that PYD1 localizes to the plastid, PYD2 to the secretory system, and PYD3 to the cytosol indicates that this degradation pathway may be associated with more than one organelle [PMID 19413687] and that various intermediates may need to be transported during the catabolic process.

Reactions in order:
1. uracil + NADPH + H+ => 5,6-dihydrouracil + NADP+ (EC 1.3.1.2; 1.3.1.2-RXN)
   no enzyme is linked to this step in the database
2. H2O + 5,6-dihydrouracil => H+ + 3-ureidopropanoate (EC 3.5.2.2; DIHYDROPYRIMIDINASE-RXN)
   enzyme: dihydropyrimidinase, encoded by Zm00042ab155080, Zm00042ab222320, Zm00042ab264690, Zm00042ab429230, Zm00042ab469970
3. 3-ureidopropanoate + H2O + 2 H+ => β-alanine + ammonium + CO2 (EC 3.5.1.6; BETA-UREIDOPROPIONASE-RXN)
   enzyme: beta-ureidopropionase, encoded by Zm00042ab336800

Genes (6): Zm00042ab155080, Zm00042ab222320, Zm00042ab264690, Zm00042ab429230, Zm00042ab469970, Zm00042ab336800
